# Glyoxylate and dicarboxylate metabolism - Haloprofundus sp. MHR1
KEGG pathway halm00630
Organism: Haloprofundus sp. MHR1 (Prokaryotes > Archaea > Methanobacteriota > Haloprofundus)
The steps and any description are KEGG's general ones. This genome's genes are matched to them by orthology.
Class: Metabolism > Carbohydrate metabolism

[Propanoyl-CoA metabolism, propanoyl-CoA => succinyl-CoA (module M00741, complete in this genome)]
1) Propanoyl-CoA => (S)-Methylmalonyl-CoA. ATP + Propanoyl-CoA + HCO3- <=> ADP + Orthophosphate + (S)-Methylmalonyl-CoA (R01859, EC 6.4.1.3). Catalysed by acetyl-CoA/propionyl-CoA/long-chain acyl-CoA carboxylase, biotin carboxylase, biotin carboxyl carrier protein: FCF25_04505; acetyl-CoA/propionyl-CoA carboxylase carboxyl transferase subunit: FCF25_04490; acetyl-CoA/propionyl-CoA carboxylase, PccX subunit: FCF25_04495.
2) (S)-Methylmalonyl-CoA => (R)-Methylmalonyl-CoA. (R)-Methylmalonyl-CoA <=> (S)-Methylmalonyl-CoA (R02765, EC 5.1.99.1). Catalysed by methylmalonyl-CoA/ethylmalonyl-CoA epimerase: mce (FCF25_14320).
3) (R)-Methylmalonyl-CoA <=> Succinyl-CoA (R00833, EC 5.4.99.2). Catalysed by methylmalonyl-CoA mutase, N-terminal domain: FCF25_11475, FCF25_13460; methylmalonyl-CoA mutase, C-terminal domain: FCF25_11135.

[Glyoxylate cycle (module M00012, partly present)]
1) Acetyl-CoA + Oxaloacetate <=> Citrate. Citrate + CoA <=> Acetyl-CoA + H2O + Oxaloacetate (R00351, EC 2.3.3.5). Catalysed by 2-methylcitrate synthase: FCF25_08385.
2) Citrate <=> cis-Aconitate. Reaction R01325. No gene is listed for this step.
3) cis-Aconitate <=> Isocitrate. Reaction R01900. No gene is listed for this step.
4) Isocitrate => Glyoxylate. Isocitrate <=> Succinate + Glyoxylate (R00479, EC 4.1.3.1). Catalysed by isocitrate/methylisocitrate lyase: FCF25_01175.
5) Acetyl-CoA + Glyoxylate => (S)-Malate. Reaction R00472 or R00473 then R10612. No gene is listed for this step.
6) (S)-Malate <=> Oxaloacetate. (S)-Malate + NAD+ <=> Oxaloacetate + NADH + H+ (R00342, EC 1.1.1.37). Catalysed by malate dehydrogenase: FCF25_06645.

[Further reactions]
- Acetyl-CoA => Acetoacetyl-CoA. 2 Acetyl-CoA <=> CoA + Acetoacetyl-CoA (R00238, EC 2.3.1.9). Catalysed by acetyl-CoA C-acetyltransferase: FCF25_08295, FCF25_11160, FCF25_12435.
- (2S)-Ethylmalonyl-CoA <=> (2R)-Ethylmalonyl-CoA (R09979, EC 5.1.99.1). Catalysed by methylmalonyl-CoA/ethylmalonyl-CoA epimerase: mce.
- 2-Phosphoglycolate => Glycolate. 2-Phosphoglycolate + H2O <=> Glycolate + Orthophosphate (R01334, EC 3.1.3.18). Catalysed by phosphoglycolate phosphatase: FCF25_03660, FCF25_05325; phosphoglycolate phosphatase: FCF25_14585.
- Glyoxylate + L-Glutamate => 2-Oxoglutarate + Glycine. Glycine + 2-Oxoglutarate <=> Glyoxylate + L-Glutamate (R00372, EC 2.6.1.44). Catalysed by alanine-glyoxylate transaminase / serine-glyoxylate transaminase / serine-pyruvate transaminase: FCF25_00010.
- Glyoxylate => Glycine. L-Alanine + Glyoxylate <=> Pyruvate + Glycine (R00369, EC 2.6.1.44). Catalysed by alanine-glyoxylate transaminase / serine-glyoxylate transaminase / serine-pyruvate transaminase: FCF25_00010.
- Glycine => L-Serine. 5,10-Methylenetetrahydrofolate + Glycine + H2O <=> Tetrahydrofolate + L-Serine (R00945, EC 2.1.2.1). Catalysed by glycine hydroxymethyltransferase: FCF25_05510.
- L-Serine + Glyoxylate <=> Hydroxypyruvate + Glycine (R00588, EC 2.6.1.45). Catalysed by alanine-glyoxylate transaminase / serine-glyoxylate transaminase / serine-pyruvate transaminase: FCF25_00010.
- Glycine => Ammonia. Glycine + Tetrahydrofolate + NAD+ <=> 5,10-Methylenetetrahydrofolate + Ammonia + CO2 + NADH + H+ (R01221, EC 1.4.1.27). Catalysed by glycine cleavage system P protein (glycine dehydrogenase) subunit 1: FCF25_04385; glycine cleavage system P protein (glycine dehydrogenase) subunit 2: FCF25_04390; dihydrolipoyl dehydrogenase: lpdA (FCF25_06375); glycine cleavage system T protein (aminomethyltransferase): gcvT (FCF25_04375), FCF25_08735; glycine cleavage system H protein: gcvH (FCF25_04380).
- Formate <=> CO2. Formate + NAD+ <=> H+ + CO2 + NADH (R00519, EC 1.17.1.9). Catalysed by formate dehydrogenase major subunit: FCF25_02360, FCF25_09825; formate dehydrogenase iron-sulfur subunit: FCF25_02365.
- L-Glutamate => L-Glutamine. ATP + L-Glutamate + Ammonia <=> ADP + Orthophosphate + L-Glutamine (R00253, EC 6.3.1.2). Catalysed by glutamine synthetase: glnA (FCF25_07810).
- L-Glutamine + 2-Oxoglutarate => L-Glutamate. 2 L-Glutamate + 2 Oxidized ferredoxin <=> L-Glutamine + 2-Oxoglutarate + 2 Reduced ferredoxin + 2 H+ (R00021, EC 1.4.7.1). Catalysed by glutamate synthase (ferredoxin): gltB (FCF25_11350).
- D-Glycerate => 2-Phospho-D-glycerate. D-Glycerate + ATP <=> 2-Phospho-D-glycerate + ADP (R08572, EC 2.7.1.165). Catalysed by glycerate 2-kinase: FCF25_14685.
- Acetate => Acetyl-CoA. ATP + Acetate + CoA <=> AMP + Diphosphate + Acetyl-CoA (R00235, EC 6.2.1.1). Catalysed by acetyl-CoA synthetase: FCF25_01555, FCF25_08280, acs (FCF25_11480), FCF25_12165, FCF25_13710, FCF25_14855.
- 4-Hydroxy-2-oxoglutarate <=> Pyruvate + Glyoxylate (R00470, EC 4.1.3.42). Catalysed by 2-dehydro-3-deoxyphosphogluconate aldolase / (4S)-4-hydroxy-2-oxoglutarate aldolase: eda (FCF25_12755).
- N-Formylderivatives => Formate. 10-Formyltetrahydrofolate + H2O <=> Formate + Tetrahydrofolate (R00944, EC 3.5.1.10). Catalysed by formyltetrahydrofolate deformylase: FCF25_02455.
- Ethylene glycol <=> Glycolaldehyde. Ethylene glycol + NAD+ <=> Glycolaldehyde + NADH + H+ (R01781, EC 1.1.1.-). Catalysed by glycolaldehyde reductase: FCF25_11070.

[Modules complete in this genome]
- Propanoyl-CoA metabolism, propanoyl-CoA => succinyl-CoA (M00741)
- Glycine cleavage system (M00621)
